MapMan bin: Lipid metabolism > galactolipid and sulfolipid biosynthesis > digalactosyldiacylglycerol synthase (DGD)
Species: Marchantia polymorpha
Database: MapMan bin assignment (MapMan store resource 538)
Identifier: 5.3.3
Parent bin: Lipid metabolism > galactolipid and sulfolipid biosynthesis

Genes assigned to this bin (1):
- mapoly0092s0015
